# Inositol phosphate metabolism - Streptomyces qinzhouensis
KEGG pathway sqz00562
Organism: Streptomyces qinzhouensis (Prokaryotes > Bacteria > Actinomycetota > Streptomyces)
Projected from a reference pathway through KEGG orthologs, so not all of it need apply to this organism.
Class: Metabolism > Carbohydrate metabolism

Reactions:
1D-myo-Inositol 3-phosphate => myo-Inositol. 1D-myo-Inositol 3-phosphate + H2O <=> myo-Inositol + Orthophosphate (R01187, EC 3.1.3.25). Catalysed by myo-inositol-1(or 4)-monophosphatase: FQU76_26655.
1-Phosphatidyl-D-myo-inositol => Inositol 1-phosphate. 1-Phosphatidyl-D-myo-inositol + H2O <=> Inositol 1-phosphate + 1,2-Diacyl-sn-glycerol (R03332, EC 4.6.1.13). Catalysed by 1-phosphatidylinositol phosphodiesterase: FQU76_06180, FQU76_08485.
Inositol 1-phosphate => myo-Inositol. Inositol 1-phosphate + H2O <=> myo-Inositol + Orthophosphate (R01185, EC 3.1.3.25). Catalysed by myo-inositol-1(or 4)-monophosphatase: FQU76_26655.
myo-Inositol <=> 2,4,6/3,5-Pentahydroxycyclohexanone. myo-Inositol + NAD+ <=> 2,4,6/3,5-Pentahydroxycyclohexanone + NADH + H+ (R01183, EC 1.1.1.18). Catalysed by myo-inositol 2-dehydrogenase / D-chiro-inositol 1-dehydrogenase: FQU76_27980.
2,4,6/3,5-Pentahydroxycyclohexanone <=> 3D-3,5/4-Trihydroxycyclohexane-1,2-dione. 2,4,6/3,5-Pentahydroxycyclohexanone <=> 3D-3,5/4-Trihydroxycyclohexane-1,2-dione + H2O (R02782, EC 4.2.1.44). Catalysed by inosose dehydratase: FQU76_10130.
3D-3,5/4-Trihydroxycyclohexane-1,2-dione => 5-Deoxy-D-glucuronate. 3D-3,5/4-Trihydroxycyclohexane-1,2-dione + H2O <=> 5-Deoxy-D-glucuronate (R08603, EC 3.7.1.22). Catalysed by 3D-(3,5/4)-trihydroxycyclohexane-1,2-dione acylhydrolase (decyclizing): iolD (FQU76_10110).
5-Deoxy-D-glucuronate <=> 2-Deoxy-5-keto-D-gluconic acid (R08503, EC 5.3.1.30). Catalysed by 5-deoxy-glucuronate isomerase: iolB (FQU76_10115).
2-Deoxy-5-keto-D-gluconic acid => 2-Deoxy-5-keto-D-gluconic acid 6-phosphate. 2-Deoxy-5-keto-D-gluconic acid + ATP <=> 2-Deoxy-5-keto-D-gluconic acid 6-phosphate + ADP (R05661, EC 2.7.1.92). Catalysed by 5-dehydro-2-deoxygluconokinase: iolC (FQU76_10125).
3-Oxopropanoate => Acetyl-CoA. 3-Oxopropanoate + CoA + NAD+ <=> Acetyl-CoA + CO2 + NADH + H+ (R00705, EC 1.2.1.18, 1.2.1.27). Catalysed by malonate-semialdehyde dehydrogenase (acetylating) / methylmalonate-semialdehyde dehydrogenase: FQU76_10105.
3-Oxopropanoate => Acetyl-CoA. 3-Oxopropanoate + CoA + NADP+ <=> Acetyl-CoA + CO2 + NADPH + H+ (R00706, EC 1.2.1.18). Catalysed by malonate-semialdehyde dehydrogenase (acetylating) / methylmalonate-semialdehyde dehydrogenase: FQU76_10105.
Glycerone phosphate => D-Glyceraldehyde 3-phosphate. D-Glyceraldehyde 3-phosphate <=> Glycerone phosphate (R01015, EC 5.3.1.1). Catalysed by triosephosphate isomerase (TIM): FQU76_06330.
1D-myo-Inositol 3-phosphate => 1-Phosphatidyl-1D-myo-inositol 3-phosphate. 1D-myo-Inositol 3-phosphate + CDP-diacylglycerol <=> 1-Phosphatidyl-1D-myo-inositol 3-phosphate + CMP (R13328, EC 2.7.8.-). Catalysed by phosphatidylinositol phosphate synthase: FQU76_04395.
myo-Inositol 4-phosphate => myo-Inositol. myo-Inositol 4-phosphate + H2O <=> myo-Inositol + Orthophosphate (R01186, EC 3.1.3.25). Catalysed by myo-inositol-1(or 4)-monophosphatase: FQU76_26655.
D-Glucose 6-phosphate <=> 1D-myo-Inositol 3-phosphate (R07324, EC 5.5.1.4). Catalysed by myo-inositol-1-phosphate synthase: FQU76_16350, FQU76_28740.
1D-chiro-Inositol <=> 1-Keto-D-chiro-inositol. 1D-chiro-Inositol + NAD+ <=> 1-Keto-D-chiro-inositol + NADH + H+ (R09951, EC 1.1.1.369). Catalysed by myo-inositol 2-dehydrogenase / D-chiro-inositol 1-dehydrogenase: FQU76_27980.
